Organism: Duncaniella dubosii. Proteins placed by automatic annotation (unreviewed entries).

Member: 3-deoxy-8-phosphooctulonate synthase (EC 2.5.1.55). Genes: E7747_06460 (A0A4P7W6E5)
  D-arabinose 5-phosphate + phosphoenolpyruvate + H2O = 3-deoxy-alpha-D-manno-2-octulosonate-8-phosphate + phosphate [RHEA:14053]

Pathway: lipopolysaccharide biosynthesis (bacterial outer membrane biogenesis) in Duncaniella dubosii.
